Aromatic Compound degradation in Porphyromonas levii DSM 23370
Subsystem of EMBL GEMs Porphyromonas levii DSM 23370, a genome-scale metabolic model of Porphyromonas levii DSM 23370. It holds 3 reactions and 1 gene.
The model file names no subsystems; reactions are grouped by the subsystem or pathway that their identifiers have in BiGG, VMH, KEGG or MetaCyc, so a group may be only a fragment of its pathway.

1. Benzoylsuccinyl-CoA thiolase (BSCT)
   CoA + 4 H+ + O-Succinylbenzoyl-CoA <-> Succinyl-CoA + Benzoyl-CoA  (cytosol)

2. Succinyl:benzoate CoA transferase (SUCBZT1)
   4 H+ + Succinyl-CoA + Benzoate <-> Succinate + Benzoyl-CoA  (cytosol)
   Genes: WP_018357740.1

3. Succinyl:4-hydroxybenzoate CoA transferase (SUCBZT2)
   4-Hydroxybenzoate + Succinyl-CoA <-> Succinate + 4 hydroxybenoyl CoA  (cytosol)
   Genes: WP_018357740.1